Protein processing in endoplasmic reticulum - Alligator sinensis (Chinese alligator)
KEGG pathway asn04141
Organism: Alligator sinensis (Chinese alligator) (Eukaryotes > Animals > Reptiles > Crocodylia)
Genes are placed on KEGG's reference pathway by orthology. The organism may not use every step.
Class: Genetic Information Processing > Folding, sorting and degradation

The endoplasmic reticulum (ER) is a subcellular organelle where proteins are folded with the help of lumenal chaperones. Newly synthesized peptides enter the ER via the sec61 pore and are glycosylated. Correctly folded proteins are packaged into transport vesicles that shuttle them to the Golgi complex. Misfolded proteins are retained within the ER lumen in complex with molecular chaperones. Proteins that are terminally misfolded bind to BiP and are directed toward degradation through the proteasome in a process called ER-associated degradation (ERAD). Accumulation of misfolded proteins in the ER causes ER stress and activates a signaling pathway called the unfolded protein response (UPR). In certain severe situations, however, the protective mechanisms activated by the UPR are not sufficient to restore normal ER function and cells die by apoptosis.

[Interactions and regulation (reference wiring, genes placed by orthology)]
  SEC13/SEC31B/SEC31A binds SEC23B group (SEC23B, SEC23A, SEC24C, SEC24D, SEC24A, SEC24B) and SAR1B/SAR1A.
  PREB activates SAR1B/SAR1A.
  ERO1A/ERO1B activates P4HB group (P4HB, PDIA4, PDIA6, ERP29, TXNDC5).
  BCAP31 binds the complex of SSR1 group (SSR1, SSR2, SSR3, SSR4) + SEC61A2 group (SEC61A2, SEC61A1, SEC61B, SEC61G).
  SVIP inhibits UBXN4 group (UBXN4, UBXN1, UBXN2A, UBXN6, NSFL1C) and NPLOC4.
  SVIP binds VCP.
  UBXN4 group binds VCP.
  NPLOC4 binds VCP and UFD1.
  NFE2L2 activates DDIT3.
  DDIT3 inhibits BCL2.
  WFS1 inhibits ATF6/ATF6B.
  ATF6/ATF6B activates DDIT3.
  ERN1/ERN2 activates TRAF2 and XBP1.
  TRAF2 activates MAP3K5.
  MAP3K5 activates MAP2K7.
  MAP2K7 activates MAPK8/MAPK9/102374542 [JNK].
  XBP1 activates DDIT3.
  BCL2 inhibits BAX/BAK1.
  BAX/BAK1 activates CAPN11/CAPN1/CAPN2.
  PPP1R15A inhibits EIF2S1 by dephosphorylation.
  EIF2S1 activates ATF4.
  ATF4 activates DDIT3 and PPP1R15A.

[Genes]
  SEC61A2 (102373630): LOW QUALITY PROTEIN: protein transport protein Sec61 subunit alpha [K10956]
  SEC61A1 (102381045): protein transport protein Sec61 subunit alpha [K10956]
  SEC61B (102385013): protein transport protein Sec61 subunit beta [K09481]
  SEC61G (102376864): protein transport protein Sec61 subunit gamma [K07342]
  SEC62 (102372369): translocation protein SEC62 [K12275]
  SEC63 (102374581): translocation protein SEC63 homolog [K09540]
  RPN1 (102369358): dolichyl-diphosphooligosaccharide--protein glycosyltransferase subunit 1 [K12666]
  RPN2 (102370758): dolichyl-diphosphooligosaccharide--protein glycosyltransferase subunit 2 isoform X2 [K12667]
  DDOST (102378691): dolichyl-diphosphooligosaccharide--protein glycosyltransferase 48 kDa subunit [K12670]
  STT3A (102383937): dolichyl-diphosphooligosaccharide--protein glycosyltransferase subunit STT3A isoform X1 [K07151; EC 2.4.99.18]
  STT3B (102381490): dolichyl-diphosphooligosaccharide--protein glycosyltransferase subunit STT3B [K07151; EC 2.4.99.18]
  MAGT1 (102380185): magnesium transporter protein 1 isoform X1 [K19478]
  TUSC3 (102380884): tumor suppressor candidate 3 [K19478]
  OSTC (102369671): oligosaccharyltransferase complex subunit OSTC [K26501]
  TMEM258 (102378782): transmembrane protein 258 [K26502]
  MOGS (112548011): mannosyl-oligosaccharide glucosidase [K01228; EC 3.2.1.106]
  CKAP4 (102369382): cytoskeleton-associated protein 4 [K13999]
  RRBP1 (102375631): ribosome-binding protein 1 isoform X1 [K14000]
  SIL1 (102374365): nucleotide exchange factor SIL1 isoform X1 [K14001]
  HYOU1 (102367994): hypoxia up-regulated protein 1 [K09486]
  HSPA5 (102382114): LOW QUALITY PROTEIN: endoplasmic reticulum chaperone BiP [K09490; EC 5.6.1.10]
  DNAJB11 (102373808): dnaJ homolog subfamily B member 11 [K09517]
  DNAJC1 (102373881): dnaJ homolog subfamily C member 1 [K09521]
  DNAJC3 (102380397): dnaJ homolog subfamily C member 3 [K09523]
  102379400: dnaJ homolog subfamily C member 3-like [K09523]
  DNAJC10 (102382560): LOW QUALITY PROTEIN: dnaJ homolog subfamily C member 10 [K09530; EC 1.8.4.-]
  HSP90B1 (102367863): endoplasmin [K09487]
  GANAB (102375566): neutral alpha-glucosidase AB [K05546; EC 3.2.1.207]
  PRKCSH (102379677): LOW QUALITY PROTEIN: glucosidase 2 subunit beta [K08288]
  CANX (102374159): LOW QUALITY PROTEIN: calnexin [K08054]
  PDIA3 (102387284): protein disulfide-isomerase A3 [K08056; EC 5.3.4.1]
  CALR (102380818): calreticulin [K08057]
  CALR3 (102380341): calreticulin-3 [K08057]
  MAN1A1 (102369572): mannosyl-oligosaccharide 1,2-alpha-mannosidase IA [K01230; EC 3.2.1.113]
  MAN1C1 (102378356): mannosyl-oligosaccharide 1,2-alpha-mannosidase IC isoform X1 [K01230; EC 3.2.1.113]
  MAN1A2 (102388362): mannosyl-oligosaccharide 1,2-alpha-mannosidase IB isoform X1 [K01230; EC 3.2.1.113]
  MAN1B1 (102387590): endoplasmic reticulum mannosyl-oligosaccharide 1,2-alpha-mannosidase isoform X1 [K23741; EC 3.2.1.209]
  LMAN1 (102381215): protein ERGIC-53 [K10080]
  PREB (102369851): prolactin regulatory element-binding protein [K14003]
  SAR1B (102381040): GTP-binding protein SAR1b [K07953; EC 3.6.5.-]
  SAR1A (102367783): GTP-binding protein SAR1a [K07953; EC 3.6.5.-]
  SEC13 (102378054): protein SEC13 homolog [K14004]
  SEC31B (102382840): protein transport protein Sec31B [K14005]
  SEC31A (102383413): protein transport protein Sec31A isoform X1 [K14005]
  SEC23B (102379055): protein transport protein Sec23B [K14006]
  SEC23A (102379389): protein transport protein Sec23A [K14006]
  SEC24C (102375023): protein transport protein Sec24C isoform X1 [K14007]
  SEC24D (102383278): protein transport protein Sec24D [K14007]
  SEC24A (102380792): protein transport protein Sec24A isoform X1 [K14007]
  SEC24B (102370176): protein transport protein Sec24B [K14007]
  UGGT1 (102374780): UDP-glucose:glycoprotein glucosyltransferase 1 isoform X2 [K11718; EC 2.4.1.-]
  UGGT2 (102380628): UDP-glucose:glycoprotein glucosyltransferase 2 isoform X1 [K11718; EC 2.4.1.-]
  EDEM1 (102381482): ER degradation-enhancing alpha-mannosidase-like protein 1 [K10084]
  102378524: LOW QUALITY PROTEIN: ER degradation-enhancing alpha-mannosidase-like protein 2 [K10085]
  102383381: ER degradation-enhancing alpha-mannosidase-like protein 3 isoform X1 [K10086]
  EDEM3 (102374269): ER degradation-enhancing alpha-mannosidase-like protein 3 [K10086]
  P4HB (102384480): protein disulfide-isomerase [K09580; EC 5.3.4.1]
  PDIA4 (102373241): protein disulfide-isomerase A4 [K09582; EC 5.3.4.1]
  PDIA6 (102368028): protein disulfide-isomerase A6 [K09584; EC 5.3.4.1]
  ERP29 (102372262): endoplasmic reticulum resident protein 29 [K09586]
  TXNDC5 (102375300): thioredoxin domain-containing protein 5 isoform X1 [K13984; EC 5.3.4.1]
  ERO1A (102384857): ERO1-like protein alpha [K10950; EC 1.8.4.-]
  ERO1B (102379246): ERO1-like protein beta [K10976; EC 1.8.4.-]
  OS9 (102367825): protein OS-9 [K10088]
  ERLEC1 (102385349): endoplasmic reticulum lectin 1 [K14008]
  SSR1 (102388448): translocon-associated protein subunit alpha isoform X1 [K13249]
  SSR2 (102382339): translocon-associated protein subunit beta isoform X1 [K13250]
  SSR3 (102387648): translocon-associated protein subunit gamma [K13251]
  SSR4 (102385057): translocon-associated protein subunit delta isoform X1 [K04571]
  BCAP31 (102368379): B-cell receptor-associated protein 31 isoform X2 [K14009]
  TRAM1 (102368742): translocating chain-associated membrane protein 1 [K14010]
  102387990: translocating chain-associated membrane protein 1-like isoform X1 [K14010]
  DERL1 (102382742): derlin-1 [K11519]
  102385096: derlin-2 isoform X1 [K13989]
  DERL2 (102370805): derlin-2 isoform X1 [K13989]
  UBXN4 (102369886): UBX domain-containing protein 4 [K24348]
  UBXN1 (102376054): UBX domain-containing protein 1 [K24348]
  UBXN2A (102386099): UBX domain-containing protein 2A isoform X1 [K24349]
  UBXN6 (102371792): UBX domain-containing protein 6 isoform X2 [K14011]
  NSFL1C (102384540): NSFL1 cofactor p47 [K14012]
  SVIP (112549787): small VCP/p97-interacting protein [K14014]
  VCP (102369218): transitional endoplasmic reticulum ATPase [K13525]
  NPLOC4 (102369078): nuclear protein localization protein 4 homolog isoform X1 [K14015]
  UFD1 (102377408): ubiquitin recognition factor in ER-associated degradation protein 1 [K14016]
  HSPA8 (102387087): heat shock cognate 71 kDa protein isoform X2 [K03283]
  102368981: heat shock 70 kDa protein II-like [K03283]
  102368266: LOW QUALITY PROTEIN: heat shock 70 kDa protein 1A-like [K03283]
  DNAJA1 (102386331): dnaJ homolog subfamily A member 1 [K09502]
  102369165: dnaJ homolog subfamily A member 1-like [K09502]
  DNAJA2 (102372588): dnaJ homolog subfamily A member 2 [K09503]
  DNAJB1 (102370438): dnaJ homolog subfamily B member 1 [K09507]
  DNAJB2 (102370744): dnaJ homolog subfamily B member 2 [K09508]
  DNAJB12 (102388026): LOW QUALITY PROTEIN: dnaJ homolog subfamily B member 12 [K09518]
  DNAJC5B (102382358): dnaJ homolog subfamily C member 5B [K09525]
  102370120: dnaJ homolog subfamily C member 5-like [K09525]
  DNAJC5 (102378938): dnaJ homolog subfamily C member 5 [K09525]
  HSP90AB1 (102369112): heat shock protein HSP 90-beta [K04079]
  HSP90AA1 (102379894): heat shock protein HSP 90-alpha [K04079]
  HSPA4L (102387736): LOW QUALITY PROTEIN: heat shock 70 kDa protein 4L [K09485]
  HSPH1 (102372496): heat shock protein 105 kDa isoform X1 [K09485]
  BAG1 (102369283): BAG family molecular chaperone regulator 1 [K09555]
  BAG2 (102384591): LOW QUALITY PROTEIN: BAG family molecular chaperone regulator 2 [K09556]
  HSPBP1 (102387982): hsp70-binding protein 1 [K09562]
  CRYAA (102380355): alpha-crystallin A chain [K09541]
  CRYAB (102388352): alpha-crystallin B chain [K09542]
  YOD1 (102371309): ubiquitin thioesterase OTU1 [K13719; EC 3.1.2.-]
  PLAA (102375217): phospholipase A-2-activating protein isoform X1 [K14018]
  RAD23A (102381061): UV excision repair protein RAD23 homolog A isoform X1 [K10839]
  RAD23B (102370682): UV excision repair protein RAD23 homolog B isoform X2 [K10839]
  UBQLN4 (102370422): ubiquilin-4 [K04523]
  UBQLN1 (102372140): ubiquilin-1 [K04523]
  102371352: ubiquilin-1-like [K04523]
  NGLY1 (102383348): peptide-N(4)-(N-acetyl-beta- glucosaminyl)asparagine amidase [K01456; EC 3.5.1.52]
  ATXN3 (102376144): ataxin-3 isoform X3 [K11863; EC 3.4.22.-]
  UBE4B (102369697): ubiquitin conjugation factor E4 B isoform X2 [K10597; EC 2.3.2.27]
  EIF2S1 (102374223): eukaryotic translation initiation factor 2 subunit 1 [K03237]
  NFE2L2 (102387558): nuclear factor erythroid 2-related factor 2 [K05638]
  ATF4 (102369745): cyclic AMP-dependent transcription factor ATF-4 isoform X1 [K04374]
  PPP1R15A (102376825): protein phosphatase 1 regulatory subunit 15A [K14019]
  DDIT3 (102384643): DNA damage-inducible transcript 3 protein [K04452]
  BCL2 (102370035): apoptosis regulator Bcl-2 isoform X1 [K02161]
  ATF6 (102381020): cyclic AMP-dependent transcription factor ATF-6 alpha [K09054]
  ATF6B (102383000): cyclic AMP-dependent transcription factor ATF-6 beta [K09049]
  WFS1 (102378020): wolframin [K14020]
  MBTPS1 (102387504): membrane-bound transcription factor site-1 protease isoform X1 [K08653; EC 3.4.21.112]
  MBTPS2 (102387796): membrane-bound transcription factor site-2 protease isoform X1 [K07765; EC 3.4.24.85]
  XBP1 (102380131): X-box-binding protein 1 [K09027]
  ERN1 (102388413): serine/threonine-protein kinase/endoribonuclease IRE1 isoform X1 [K08852; EC 2.7.11.1, 3.1.26.-]
  ERN2 (102370398): serine/threonine-protein kinase/endoribonuclease IRE2 isoform X1 [K08852; EC 2.7.11.1, 3.1.26.-]
  TRAF2 (102384689): TNF receptor-associated factor 2 isoform X1 [K03173; EC 2.3.2.27]
  MAP3K5 (102375722): LOW QUALITY PROTEIN: mitogen-activated protein kinase kinase kinase 5 [K04426; EC 2.7.11.25]
  MAP2K7 (102372350): dual specificity mitogen-activated protein kinase kinase 7 isoform X1 [K04431; EC 2.7.12.2]
  MAPK8 (102376154): mitogen-activated protein kinase 8 isoform X1 [K04440; EC 2.7.11.24]
  102374542: mitogen-activated protein kinase 10 isoform X6 [K04440; EC 2.7.11.24]
  MAPK9 (102376040): mitogen-activated protein kinase 9 isoform X2 [K04440; EC 2.7.11.24]
  BAX (102384471): apoptosis regulator BAX isoform X1 [K02159]
  BAK1 (102374149): bcl-2 homologous antagonist/killer isoform X1 [K14021]
  CAPN11 (102368421): calpain-11 [K01367; EC 3.4.22.52]
  CAPN1 (102375021): calpain-1 catalytic subunit [K01367; EC 3.4.22.52]
  CAPN2 (102373508): calpain-2 catalytic subunit [K03853; EC 3.4.22.53]
  MARCHF6 (102371021): E3 ubiquitin-protein ligase MARCH6 [K10661; EC 2.3.2.27]
  UBE2J1 (102377414): ubiquitin-conjugating enzyme E2 J1 [K10578; EC 2.3.2.23]
  UBE2J2 (102388583): ubiquitin-conjugating enzyme E2 J2 [K04554; EC 2.3.2.23]
  UBE2G1 (102372317): ubiquitin-conjugating enzyme E2 G1 [K10575; EC 2.3.2.23]
  UBE2G2 (102379957): ubiquitin-conjugating enzyme E2 G2 [K04555; EC 2.3.2.23]
  SYVN1 (102375832): E3 ubiquitin-protein ligase synoviolin [K10601; EC 2.3.2.27]
  RNF185 (102373463): E3 ubiquitin-protein ligase RNF185 [K10666; EC 2.3.2.27]
  SELENOS (102376022): selenoprotein S [K14025]
  SEL1L (102379404): protein sel-1 homolog 1 [K14026]
  SEL1L2 (102380916): protein sel-1 homolog 2 [K14026]
  HERPUD1 (102380839): homocysteine-responsive endoplasmic reticulum-resident ubiquitin-like domain member 1 protein [K14027]
  AMFR (102386411): E3 ubiquitin-protein ligase AMFR isoform X2 [K10636; EC 2.3.2.36]
  STUB1 (102377383): E3 ubiquitin-protein ligase CHIP [K09561; EC 2.3.2.27]
  UBE2D3 (102371505): ubiquitin-conjugating enzyme E2 D3 isoform X1 [K06689; EC 2.3.2.23]
  UBE2D2 (102388396): ubiquitin-conjugating enzyme E2 D2 [K06689; EC 2.3.2.23]
  UBE2D1 (102377370): ubiquitin-conjugating enzyme E2 D1 [K06689; EC 2.3.2.23]
  PRKN (102381887): E3 ubiquitin-protein ligase parkin [K04556; EC 2.3.2.31]
  RBX1 (102372162): E3 ubiquitin-protein ligase RBX1 isoform X1 [K03868; EC 2.3.2.32]
  CUL1 (102371987): cullin-1 isoform X2 [K03347]
  SKP1 (102382934): S-phase kinase-associated protein 1 [K03094]
  102372433: F-box only protein 2 isoform X1 [K10099]
  102388487: F-box only protein 6 [K10100]

[Compounds on the reference map, across all species]
Calcium cation; (Glc)3 (GlcNAc)2 (Man)9 (Asn)1; (Glc)1 (GlcNAc)2 (Man)9 (Asn)1; (GlcNAc)2 (Man)9 (Asn)1; (GlcNAc)2 (Man)5 (Asn)1; (GlcNAc)2 (Man)8 (Asn)1

[Related pathways]
  N-Glycan biosynthesis; Proteasome; Protein export; Apoptosis
